MapMan bin: Protein biosynthesis > ribosome biogenesis > large ribosomal subunit (LSU) > LSU proteome > component uL24
Species: Oryza sativa Japonica Group
Database: MapMan bin assignment (MapMan store resource 541)
Identifier: 17.1.2.1.27
Parent bin: Protein biosynthesis > ribosome biogenesis > large ribosomal subunit (LSU) > LSU proteome

Genes assigned to this bin (3):
- LOC4349791 (large ribosomal subunit protein uL24z)
- LOC4325478 (large ribosomal subunit protein uL24z)
- LOC4351513 (large ribosomal subunit protein uL24z)
